L-tryptophan degradation via kynurenine pathway in Papilio xuthus

Class: Amino-acid degradation. Proteins placed by automatic annotation (unreviewed entries).

Sub-pathway: L-kynurenine from L-tryptophan
Step 1 of 2: tryptophan 2,3-dioxygenase (EC 1.13.11.11). Genes: RR46_09456 (A0A194Q4A4)
  L-tryptophan + O2 = N-formyl-L-kynurenine [RHEA:24536]
